Glycine, serine, alanine, and threonine metabolism in Lactobacillus rennini DSM 20253
Subsystem of EMBL GEMs Lactobacillus rennini DSM 20253, a genome-scale metabolic model of Lactobacillus rennini DSM 20253. It holds 3 reactions and 1 gene.
The model file names no subsystems; reactions are grouped by the subsystem or pathway that their identifiers have in BiGG, VMH, KEGG or MetaCyc, so a group may be only a fragment of its pathway.

1. HSDx, EC 1.1.1.3
   L-Homoserine + NAD+ ⇌ L-Aspartate 4-semialdehyde + H+ + NADH  (cytosol)

2. L-allo-Threonine Aldolase (THRA2i), EC 4.1.2.5
   L-Allo-threonine → Acetaldehyde + Glycine  (cytosol)
   Genes: WP_057873762.1

3. Threonine aldolase (THRAi), EC 4.1.2.5
   L-Threonine → Acetaldehyde + Glycine  (cytosol)
   Genes: WP_057873762.1